Biotin biosynthesis in Oecophyllibacter saccharovorans Ha5

Genome GCF_006542375.1 (Alphaproteobacteria); 6 of 8 orthologous groups present.

- UbiE, Ubiquinone/menaquinone biosynthesis C-methylase UbiE/MenG (COG2226): E3E11_RS04395 (WP_231118809.1, 294 aa), E3E11_RS05095 (WP_141451451.1, 213 aa), E3E11_RS07320 (WP_141451813.1, 220 aa), E3E11_RS08400 (WP_141451990.1, 251 aa)
- BioF, 7-keto-8-aminopelargonate synthetase (COG0156; EC 2.3.1.47): E3E11_RS00065 (WP_141450625.1, 401 aa), E3E11_RS04405 (WP_231118810.1, 425 aa), E3E11_RS06035 (WP_141452185.1, 423 aa)
  6-carboxyhexanoyl-[ACP] + L-alanine + H(+) = (8S)-8-amino-7-oxononanoate + holo-[ACP] + CO2
- BioA, Adenosylmethionine-8-amino-7-oxononanoate aminotransferase (COG0161; EC 2.6.1.62): E3E11_RS04410 (WP_231119024.1, 425 aa)
  (8S)-8-amino-7-oxononanoate + S-adenosyl-L-methionine = S-adenosyl-4-methylsulfanyl-2-oxobutanoate + (7R,8S)-7,8-diammoniononanoate
- BioD, Dethiobiotin synthetase (COG0132; EC 6.3.3.3): E3E11_RS04390 (WP_141451341.1, 236 aa)
  (7R,8S)-7,8-diammoniononanoate + CO2 + ATP = (4R,5S)-dethiobiotin + ADP + phosphate + 3 H(+)
- BioB, Biotin synthase (COG0502; EC 2.8.1.6): E3E11_RS00155 (WP_141451998.1, 330 aa)
  (4R,5S)-dethiobiotin + (sulfur carrier)-SH + 2 reduced [2Fe-2S]-[ferredoxin] + 2 S-adenosyl-L-methionine = (sulfur carrier)-H + biotin + 2 5'-deoxyadenosine + 2 L-methionine + 2 oxidized [2Fe-2S]-[ferredoxin]
- BirA2, Biotin-protein ligase (COG0340; EC 6.3.4.15): E3E11_RS00665 (WP_141450718.1, 259 aa)
  biotin + L-lysyl-[protein] + ATP = N(6)-biotinyl-L-lysyl-[protein] + AMP + diphosphate + H(+)
Not found in this genome: CypX (COG2124), BioW (COG1424)
